536633.7 (emmamglass/ProbioticsAndWomensHealth): Porphyrin and chlorophyll metabolism
Organism: Blautia glucerasea
35 reactions and 43 genes.
The model file names no subsystems; reactions are grouped by the subsystem or pathway that their identifiers have in BiGG, VMH, KEGG or MetaCyc, so a group may be only a fragment of its pathway.
The model names genes by KEGG entries, such as blab:EYS05_14730. These are probably homologs, not this organism's own genes.

reaction | equation | compartment | EC | gene rule | PMID
rxn03491_c: S-Adenosyl-L-Methionine:1-Precorrin-6Y C5,15-Methyltransferase (C-12-Decarboxylating) | Precorrin 6B + 2 S-Adenosyl-L-methionine <=> Precorrin 8 + 2 S-Adenosyl-homocysteine + CO2 + 2 H+ | cytosol | 2.1.1.132 | blab:EYS05_14730 | -
rxn03513_c: S-Adenosyl-L-methionine:precorrin-3B C17-methyltransferase | Precorrin 3B + S-Adenosyl-L-methionine <=> Precorrin 4 + S-Adenosyl-homocysteine + 2 H+ | cytosol | 2.1.1.131 | blab:EYS05_14725 or fva:FV113G1_14560 | -
rxn04047_c: precorrin-3B C17-methyltransferase | Cobalt-precorrin 3 + S-Adenosyl-L-methionine <=> Cobalt-precorrin 4 + S-Adenosyl-homocysteine + H+ | cytosol | 2.1.1.131 | blab:EYS05_14725 or fva:FV113G1_14560 | -
rxn07587_c: S-Adenosyl-L-Methionine:Cobalt-Precorrin-5B (C1)-Methyltransferase | S-Adenosyl-L-methionine + Cobalt-precorrin 5B <=> Cobalt-precorrin 6 + S-Adenosyl-homocysteine + H+ | cytosol | 2.1.1.195 | fpa:FPR_29210 or shi:Shel_21220 or rum:CK1_06490 or fpr:FP2_02770 or pth:PTH_0951 | -
rxn03514_c: S-adenosyl-L-methionine:precorrin-4 C11 methyltransferase | S-Adenosyl-L-methionine + Precorrin 4 <=> Precorrin 5 + S-Adenosyl-homocysteine + H+ | cytosol | 2.1.1.133 | rob:CK5_23990 | -
rxn30072_c: Precorrin-4 C11-Methyltransferase | S-Adenosyl-L-methionine + Cobalt-precorrin 4 <=> S-Adenosyl-homocysteine + Cobalt-precorrin 5 | cytosol | 2.1.1.133 | rob:CK5_23990 | -
rxn02775_c: S-Adenosyl-L-methionine:precorrin-4 C20-methyltransferase | Precorrin 2 + S-Adenosyl-L-methionine <=> Precorrin 3A + S-Adenosyl-homocysteine + H+ | cytosol | 2.1.1.130 | blab:EYS05_14710 | -
rxn14270_c: S-adenosyl-L-methionine:cobalt-factor-II C20-methyltransferase | S-Adenosyl-L-methionine + Cobalt-precorrin 2 <=> Cobalt-factor III + S-Adenosyl-homocysteine + H+ | cytosol | 2.1.1.151 | blab:EYS05_14710 | -
rxn30256_c: Cobalt-Precorrin5A Hydrolase | Cobalt-precorrin 5 + H2O <=> Acetaldehyde + Cobalt-precorrin 5B + H+ | cytosol | 3.7.1.12 | blab:EYS05_14720 | -
rxn03512_c: Precorrin 8X 11,12-methylmutase | 3 H+ + Precorrin 8 <=> Hydrogenobyrinate | cytosol | 5.4.1.2, 5.4.99.61 | rum:CK1_06600 | -
rxn06887_c: rxn06887 | Hydrogenobyrinate + 2 H2O + 2 ATP + 2 L-Glutamine <=> 2 ADP + 2 Phosphate + 2 L-Glutamate + 2 H+ + Hydrogenobyrinate diamide | cytosol | 6.3.5.9 | rob:CK5_24030 | -
rxn06979_c: Cobyrinate:L-Glutamine Amido-Ligase (Adp-Forming) | Cobyrinate + 2 H2O + 2 ATP + 2 L-Glutamine <=> 2 ADP + 2 Phosphate + 2 L-Glutamate + 2 H+ + Cob(II)yrinate diamide | cytosol | 6.3.5.11 | rob:CK5_24030 | -
rxn03540_c: adenosylcobyric acid synthase (glutamine-hydrolysing) | 4 H2O + 4 ATP + 4 L-Glutamine + Adenosyl cobyrinate diamide <=> Adenosylcobyric acid + 4 ADP + 4 Phosphate + 4 L-Glutamate + 4 H+ | cytosol | 6.3.5.10 | blab:EYS05_14750 or lin:cbiP | -
rxn24142_c: Adenosylcobinamide-Phosphate Synthase | (R)-1-Aminopropan-2-yl phosphate + Adenosylcobyric acid + ATP <=> Adenosyl cobinamide phosphate + ADP + Phosphate + H+ | cytosol | 6.3.1.10 | rum:CK1_06570 | -
rxn04413_c: rxn04413 | GTP + Adenosyl cobinamide <=> GDP + H+ + Adenosyl cobinamide phosphate | cytosol | 2.7.1.156 | rob:CK5_30790 or rob:CK5_30770 | -
rxn03537_c: Adenosyl cobinamide phosphate guanyltransferase | GTP + Adenosyl cobinamide phosphate <=> Adenosylcobinamide-GDP + PPi | cytosol | 2.7.7.62 | rob:CK5_30790 or rob:CK5_30770 | -
rxn19322_c: Cobs | alpha-Ribazole + Adenosylcobinamide-GDP <=> H+ + GMP + Calomide | cytosol | 2.7.8.26 | blab:EYS05_14435 | -
rxn08194_c: Atp:Cob(I)Alamin Co-Beta-Adenosyltransferase | Cbl + ATP <=> Calomide + Triphosphate | cytosol | 2.5.1.17 | tto:Thethe_02117 or rum:CK1_24400 | -
rxn05029_c: ATP:cobinamide Cobeta-adenosyltransferase | Cobinamide + ATP <=> Adenosyl cobinamide + Triphosphate | cytosol | 2.5.1.17 | tto:Thethe_02117 or rum:CK1_24400 | -
rxn03535_c: ATP:cob(I)yrinic acid-a,c-diamide Cobeta-adenosyltransferase | Cob(I)yrinate diamide + ATP <=> Adenosyl cobyrinate diamide + Triphosphate | cytosol | 2.5.1.17 | tto:Thethe_02117 or rum:CK1_24400 | -
rxn05054_c: adenosylcobyric acid:(R)-1-aminopropan-2-ol ligase (ADP-forming) | 1-Aminopropan-2-ol + ATP + Adenosylcobyric acid <=> ADP + Phosphate + H+ + Adenosyl cobinamide | cytosol | 6.3.1.10 | rum:CK1_06570 | -
rxn03536_c: Adenosyl cobinamide kinase | Adenosyl cobinamide + ATP <=> Adenosyl cobinamide phosphate + ADP + H+ | cytosol | 2.7.1.156 | rob:CK5_30790 or rob:CK5_30770 | -
rxn10476_c: Hydrogenobyrinic-Acid-A,C-Diamide:Cobalt Cobalt-Ligase (Adp-Forming) | ATP + Co2+ + Hydrogenobyrinate diamide + H2O <=> ADP + Cob(II)yrinate diamide + Phosphate + 5 H+ | cytosol | 6.6.1.2 | abr:ABTJ_p2020 or aja:AJAP_07400 or ruk:A4V00_03225 | -
rxn11650_c: cob(II)yrinic acid-a,c-diamide:FMN oxidoreductase | FMNH2 + 2 Cob(II)yrinate diamide <=> FMN + 2 H+ + 2 Cob(I)yrinate diamide | cytosol | 1.16.8.1 | rht:NT26_1871 | -
rxn38087_c: CobT | Nicotinate ribonucleotide + Dimethylbenzimidazole <=> alpha-Ribazole 5'-phosphate + H+ + Niacin | cytosol | 2.4.2.21 | rix:RO1_12860 or rob:CK5_30800 | -
rxn03150_c: alpha-ribazole 5-phosphate phosphatase | H2O + alpha-Ribazole 5'-phosphate => alpha-Ribazole + Phosphate | cytosol | 3.1.3.73 | blab:EYS05_14445 or vpr:Vpar_0911 or thep:DYI95_010310 | -
rxn32318_c: Coproporphyrinogen-Iii:S-Adenosyl-L-Methionine Oxidoreductase(Decarboxylating) | CoproporphyrinogenIII + 2 S-Adenosyl-L-methionine <=> 2 L-Methionine + 2 5'-Deoxyadenosine + 2 CO2 + ProtoporphyrinogenIX | cytosol | 1.3.98.3, 1.3.99.22 | blab:EYS05_03035 or hhl:Halha_1844 or fgo:C4N16_07750 | -
rxn16331_c: protoporphyrinogen IX:menaquinone oxidoreductase | ProtoporphyrinogenIX + 3 mql7 <=> Protoporphyrin + 3 Menaquinol | cytosol | 1.3.5.3 | asu:Asuc_0513 or max:MMALV_08240 | -
rxn38539_c: Magnesium-protoporphyrin IX chelatase | Mg + H2O + ATP + Protoporphyrin <=> Mg-protoporphyrin IX + ADP + Phosphate + 3 H+ | cytosol | 6.6.1.1 | stq:Spith_1491 or mka:MK0192 | -
rxn04160_c: Atp-Dependent Ferredoxin:Protochlorophyllide-A 7,8-Oxidoreductase | Protochlorophyllide + H2O + ATP + H+ <=> Chlorophyllide + ADP + Phosphate | cytosol | 1.18.-.-, 1.3.7.7 | hao:PCC7418_1056 | -
rxn04052_c: precorrin-8X methylmutase | Cobalt-precorrin 8 <=> H+ + Cobyrinate | cytosol | 5.4.1.2, 5.4.99.60 | rum:CK1_06600 | -
rxn04385_c: L-threonine-O-3-phosphate carboxy-lyase | L-Threonine phosphate + H+ => CO2 + (R)-1-Aminopropan-2-yl phosphate | cytosol | 4.1.1.81 | rob:CK5_24050 | -
rxn02774_c: S-Adenosyl-L-methionine:uroporphyrin-III C-methyltransferase | NAD + Precorrin 2 <=> NADH + 2 H+ + Sirohydrochlorin | cytosol | 1.3.1.76 | blab:EYS05_16625 | -
rxn37661_c: Anaerobic Cobalt Chelatase | Sirohydrochlorin + Co2+ <=> Cobalt-precorrin 2 + 2 H+ | cytosol | 4.99.1.3 | rho:RHOM_08995 or kal:KALB_1452 or rum:CK1_20920 | -
rxn28987_c: Sirohydrochlorin Ferrochelatase | Fe2+ + Sirohydrochlorin <=> Siroheme + 2 H+ | cytosol | 4.99.1.4 | blab:EYS05_16625 | -

Genes: abr:ABTJ_p2020, aja:AJAP_07400, ruk:A4V00_03225, blab:EYS05_14720, asu:Asuc_0513, max:MMALV_08240, rho:RHOM_08995, kal:KALB_1452, rum:CK1_20920, blab:EYS05_14730, rix:RO1_12860, rob:CK5_30800, stq:Spith_1491, mka:MK0192, blab:EYS05_03035, hhl:Halha_1844, fgo:C4N16_07750, blab:EYS05_14725, fva:FV113G1_14560, tto:Thethe_02117, rum:CK1_24400, blab:EYS05_14445, vpr:Vpar_0911, thep:DYI95_010310, rob:CK5_24030, hao:PCC7418_1056, rht:NT26_1871, rum:CK1_06600, rum:CK1_06570, rob:CK5_30790, rob:CK5_30770, fpa:FPR_29210, shi:Shel_21220, rum:CK1_06490, fpr:FP2_02770, pth:PTH_0951, rob:CK5_23990, blab:EYS05_14710, blab:EYS05_14435, rob:CK5_24050, blab:EYS05_16625, blab:EYS05_14750, lin:cbiP